Guanine degradation in Methylobacterium symbioticum

Class: Purine metabolism. Proteins placed by automatic annotation (unreviewed entries).

Sub-pathway: xanthine from guanine
Step 1 of 1: guanine deaminase (EC 3.5.4.3). Genes: guaD_2 (MET9862_03165, A0A509EGH4)
  guanine + H2O + H(+) = xanthine + NH4(+) [RHEA:14665]
